Mycobacterium intracellulare subsp. intracellulare MTCC 9506

Carbohydrate-active enzymes of this genome, by CAZy family (locus or protein name [GenBank protein]).
Taxonomy ID: 1232724
Lineage: cellular organisms; Bacteria; Bacillati; Actinomycetota; Actinomycetes; Mycobacteriales; Mycobacteriaceae; Mycobacterium; Mycobacterium avium complex (MAC); Mycobacterium intracellulare; Mycobacterium intracellulare subsp. intracellulare
Glycoside Hydrolases (GH) in 39 proteins; GlycosylTransferases (GT) in 52 proteins; Carbohydrate Esterases (CE) in 18 proteins; Carbohydrate-Binding Modules (CBM) in 4 proteins

GH3 (2): MIP_07436 [AFS16990.1]; MIP_07308 [AFS16910.1]
GH5 (2): MIP_03121 [AFS14143.1]; MIP_00637 [AFS12435.1]
GH6 (1): MIP_00633 [AFS12431.1]
GH13 (5): MIP_04515 [AFS15070.1]; MIP_04002 [AFS14739.1]; MIP_02485 [AFS13699.1]; MIP_02222 [AFS13517.1]; MIP_07591 [AFS17097.1]
GH15 (2): MIP_04319 [AFS14950.1]; MIP_02605 [AFS13773.1]
GH16 (2): MIP_07190 [AFS16835.1]; MIP_03615 [AFS14482.1]
GH57 (1): MIP_05605 [AFS15766.1]
GH65 (1): MIP_06358 [AFS16274.1]
GH76 (1): MIP_07109 [AFS16783.1]
GH77 (1): MIP_03852 [AFS14645.1]
GH92 (1): MIP_06745 [AFS16537.1]
GH172 (1): MIP_00687 [AFS12468.1]
GH178 (1): MIP_03593 [AFS14466.1]
GH183 (3): MIP_01518 [AFS13047.1]; MIP_00728 [AFS12494.1]; MIP_00636 [AFS12434.1]
GHnc (11): MIP_01720 [AFS13186.1]; MIP_02027 [AFS13395.1]; MIP_01067 [AFS12732.1]; MIP_04032 [AFS14758.1]; MIP_01457 [AFS13003.1]; MIP_02518 [AFS13719.1]; MIP_05503 [AFS15704.1]; MIP_07758 [AFS17207.1]; MIP_02369 [AFS13622.1]; MIP_03487 [AFS14396.1]; MIP_03590 [AFS14463.1]
GT1 (10): MIP_04619 (fragment) [AFS15124.1]; MIP_01670 (fragment) [AFS13151.1]; MIP_03577 [AFS14456.1]; MIP_05205 [AFS15511.1]; MIP_05635 [AFS15787.1]; MIP_04621 [AFS15125.1]; MIP_04614 [AFS15120.1]; MIP_01819 (fragment) [AFS13250.1]; MIP_01669 (fragment) [AFS13150.1]; MIP_04611 (fragment) [AFS15119.1]
GT2 (10): MIP_00522 [AFS12362.1]; MIP_00844 [AFS12578.1]; MIP_06625 [AFS16464.1]; MIP_00575 [AFS12390.1]; MIP_04592 [AFS15108.1]; MIP_07033 [AFS16733.1]; MIP_06155 [AFS16145.1]; MIP_03372 [AFS14316.1]; MIP_06822 [AFS16586.1]; MIP_04594 [AFS15110.1]
GT4 (12): MIP_07353 [AFS16941.1]; MIP_03188 [AFS14189.1]; MIP_02990 [AFS14049.1]; MIP_05001 [AFS15368.1]; MIP_06904 [AFS16644.1]; MIP_02010 [AFS13383.1]; MIP_06790 [AFS16563.1]; MIP_01292 [AFS12890.1]; MIP_01661 [AFS13145.1]; MIP_05909 [AFS15979.1]; MIP_03591 [AFS14464.1]; MIP_05606 [AFS15767.1]
GT20 (1): MIP_01044 [AFS12718.1]
GT28 (1): MIP_03227 (probable fragment) [AFS14219.1]
GT35 (1): MIP_02224 (probable fragment) [AFS13519.1]
GT39 (1): MIP_01638 [AFS13134.1]
GT51 (2): MIP_00091 [AFS12047.1]; MIP_00784 [AFS12536.1]
GT53 (3): MIP_00554 [AFS12378.1]; MIP_00549 [AFS12377.1]; MIP_00562 [AFS12382.1]
GT81 (1): MIP_02004 [AFS13379.1]
GT83 (2): MIP_07188 [AFS16833.1]; MIP_04393 [AFS14993.1]
GT85 (1): MIP_00565 [AFS12383.1]
GT87 (2): MIP_03196 (probable fragment) [AFS14196.1]; MIP_01930 [AFS13329.1]
GT89 (1): MIP_00528 [AFS12365.1]
GT119 (2): MIP_03226 [AFS14218.1]; MIP_00026 [AFS12000.1]
GTnc+GT4 (1): MIP_01672 [AFS13153.1]
CE1 (4): MIP_00530 [AFS12366.1]; MIP_07586 [AFS17094.1]; MIP_04035 [AFS14760.1]; MIP_00529 [ABD96031.2]
CE4 (1): MIP_01810 [AFS13243.1]
CE5 (10): MIP_06437 (fragment) [AFS16326.1]; MIP_03043 [AFS14085.1]; MIP_03562 [AFS14445.1]; MIP_00695 [AFS12473.1]; MIP_06436 [AFS16325.1]; MIP_03518 [AFS14417.1]; MIP_03510 (fragment) [AFS14412.1]; MIP_03596 [AFS14468.1]; MIP_06251 [AFS16209.1]; MIP_07647 [AFS17134.1]
CE9 (1): MIP_06287 [AFS16232.1]
CE14 (2): MIP_01791 [AFS13231.1]; MIP_01950 [AFS13342.1]
CBM48+GH13 (4): MIP_02220 [AFS13516.1]; MIP_04514 [AFS15069.1]; MIP_04517 [AFS15071.1]; MIP_05952 [AFS16008.1]